EMBL GEMs Aeromicrobium marinum DSM 15272: Purine and Pyrimidine Biosynthesis
Organism: Aeromicrobium marinum DSM 15272
22 reactions and 24 genes.
The model file names no subsystems; reactions are grouped by the subsystem or pathway that their identifiers have in BiGG, VMH, KEGG or MetaCyc, so a group may be only a fragment of its pathway.

reaction | equation | compartment | EC | gene rule | PMID
Adenylosuccinate synthase | L-Aspartate + GTP + IMP => N6-(1,2-Dicarboxyethyl)-AMP + GDP + 2 H+ + Phosphate | cytosol | 6.3.4.4 | WP_007079474.1 | -
Adenylsuccinate lyase | N6-(1,2-Dicarboxyethyl)-AMP <=> AMP + Fumarate | cytosol | 4.3.2.2 | WP_007079476.1 | -
Adenylosuccinate lyase | (S)-2-[5-Amino-1-(5-phospho-D-ribosyl)imidazole-4-carboxamido]succinate <=> 5-Amino-1-(5-Phospho-D-ribosyl)imidazole-4-carboxamide + Fumarate | cytosol | 4.3.2.2 | WP_007079476.1 | -
Phosphoribosylaminoimidazolecarboxamide formyltransferase | 10-Formyltetrahydrofolate + 5-Amino-1-(5-Phospho-D-ribosyl)imidazole-4-carboxamide <=> 5-Formamido-1-(5-phospho-D-ribosyl)imidazole-4-carboxamide + 5,6,7,8-Tetrahydrofolate | cytosol | 2.1.2.3 | WP_007078517.1 | -
IMP cyclohydrolase | H2O + IMP <=> 5-Formamido-1-(5-phospho-D-ribosyl)imidazole-4-carboxamide | cytosol | 3.5.4.10 | WP_007078517.1 | -
Phosphoribosylglycinamide formyltransferase | 10-Formyltetrahydrofolate + N1-(5-Phospho-D-ribosyl)glycinamide <=> N2-Formyl-N1-(5-phospho-D-ribosyl)glycinamide + H+ + 5,6,7,8-Tetrahydrofolate | cytosol | 2.1.2.2 | WP_007078518.1 | -
Phosphoribosylformylglycinamidine synthase | ATP + N2-Formyl-N1-(5-phospho-D-ribosyl)glycinamide + L-Glutamine + H2O => ADP + 2-(Formamido)-N1-(5-phospho-D-ribosyl)acetamidine + L-Glutamate + H+ + Phosphate | cytosol | 6.3.5.3 | WP_007079481.1 and WP_007079494.1 | -
Phosphoribosylaminoimidazole synthase | ATP + 2-(Formamido)-N1-(5-phospho-D-ribosyl)acetamidine => ADP + 5-amino-1-(5-phospho-D-ribosyl)imidazole + 2 H+ + Phosphate | cytosol | 6.3.3.1 | WP_007078904.1 | -
Aspartate carbamoyltransferase | L-Aspartate + Carbamoyl phosphate => N-Carbamoyl-L-aspartate + H+ + Phosphate | cytosol | 2.1.3.2 | WP_007077629.1 | -
Dihydroorotase | (S)-Dihydroorotate + H2O <=> N-Carbamoyl-L-aspartate + H+ | cytosol | 3.5.2.3 | WP_007077630.1 | -
CTP synthase (glutamine) | ATP + L-Glutamine + H2O + UTP => ADP + CTP + L-Glutamate + 2 H+ + Phosphate | cytosol | 6.3.4.2 | WP_007077683.1 | -
Dihydoorotic acid dehydrogenase (quinone8) | (S)-Dihydroorotate + Ubiquinone-8 => Orotate + Ubiquinol-8 | cytosol | - | WP_007078675.1 | -
Orotate phosphoribosyltransferase | Orotidine 5'-phosphate + Diphosphate <=> Orotate + 5-Phospho-alpha-D-ribose 1-diphosphate | cytosol | 2.4.2.10 | WP_007079466.1 | -
Glutamine phosphoribosyldiphosphate amidotransferase | L-Glutamine + H2O + 5-Phospho-alpha-D-ribose 1-diphosphate => L-Glutamate + Diphosphate + 5-Phospho-beta-D-ribosylamine | cytosol | 2.4.2.14 | WP_007078049.1 or WP_050760951.1 | -
Phosphoribosylglycinamide synthase | ATP + Glycine + 5-Phospho-beta-D-ribosylamine <=> ADP + N1-(5-Phospho-D-ribosyl)glycinamide + H+ + Phosphate | cytosol | 6.3.4.13 | WP_007079475.1 | -
GAR transformylase-T | ATP + Formate + N1-(5-Phospho-D-ribosyl)glycinamide => ADP + N2-Formyl-N1-(5-phospho-D-ribosyl)glycinamide + H+ + Phosphate | cytosol | 2.1.2.- | WP_040320071.1 | -
Dihydroorotic acid (menaquinone-8) | (S)-Dihydroorotate + Menaquinone 8 => Menaquinol 8 + Orotate | cytosol | - | WP_007078675.1 | -
IMP dehydrogenase | H2O + IMP + NAD+ => H+ + NADH + Xanthosine 5'-phosphate | cytosol | 1.1.1.205 | WP_007077262.1 or WP_007078557.1 or (WP_007078557.1 and WP_007078558.1 and WP_007079419.1) | -
GMP synthase | ATP + Ammonium + Xanthosine 5'-phosphate => AMP + GMP + 2 H+ + Diphosphate | cytosol | 6.3.5.2 | WP_007078020.1 | -
GMP synthase | ATP + L-Glutamine + H2O + Xanthosine 5'-phosphate => AMP + L-Glutamate + GMP + 2 H+ + Diphosphate | cytosol | 6.3.5.2 | WP_007078020.1 or WP_007078553.1 | -
Orotidine-5'-phosphate decarboxylase | H+ + Orotidine 5'-phosphate => CO2 + UMP | cytosol | 4.1.1.23 | WP_007077633.1 | -
Phosphoribosylaminoimidazolesuccinocarboxamide synthase | 5-amino-1-(5-phospho-D-ribosyl)imidazole-4-carboxylate + L-Aspartate + ATP => (S)-2-[5-Amino-1-(5-phospho-D-ribosyl)imidazole-4-carboxamido]succinate + ADP + H+ + Phosphate | cytosol | 6.3.2.6 | WP_007079477.1 | -